A KEGG organism pathway
Organism: Spiractinospora alimapuensis (Prokaryotes > Bacteria > Actinomycetota > Spiractinospora)
Derived from the reference map by orthology, which does not show that the pathway is active here.

## Reactions
  1D-myo-Inositol 3-phosphate => myo-Inositol. 1D-myo-Inositol 3-phosphate + H2O <=> myo-Inositol + Orthophosphate (R01187, EC 3.1.3.25). Catalysed by myo-inositol-1(or 4)-monophosphatase: J4H86_00545, J4H86_06960.
  Inositol 1-phosphate => myo-Inositol. Inositol 1-phosphate + H2O <=> myo-Inositol + Orthophosphate (R01185, EC 3.1.3.25). Catalysed by myo-inositol-1(or 4)-monophosphatase: J4H86_00545, J4H86_06960.
  Glycerone phosphate => D-Glyceraldehyde 3-phosphate. D-Glyceraldehyde 3-phosphate <=> Glycerone phosphate (R01015, EC 5.3.1.1). Catalysed by triosephosphate isomerase (TIM): J4H86_26060.
  1D-myo-Inositol 3-phosphate => 1-Phosphatidyl-1D-myo-inositol 3-phosphate. 1D-myo-Inositol 3-phosphate + CDP-diacylglycerol <=> 1-Phosphatidyl-1D-myo-inositol 3-phosphate + CMP (R13328, EC 2.7.8.-). Catalysed by phosphatidylinositol phosphate synthase: J4H86_25565.
  myo-Inositol 4-phosphate => myo-Inositol. myo-Inositol 4-phosphate + H2O <=> myo-Inositol + Orthophosphate (R01186, EC 3.1.3.25). Catalysed by myo-inositol-1(or 4)-monophosphatase: J4H86_00545, J4H86_06960.
  D-Glucose 6-phosphate <=> 1D-myo-Inositol 3-phosphate (R07324, EC 5.5.1.4). Catalysed by myo-inositol-1-phosphate synthase: J4H86_00685, J4H86_16560.

This pathway is Inositol phosphate metabolism - Spiractinospora alimapuensis.
KEGG pathway saiu00562
Class: Metabolism > Carbohydrate metabolism
